Organism: Puccinia graminis f. sp. tritici. Proteins placed by automatic annotation (unreviewed entries).

Sub-pathway: L-tryptophan from chorismate
Step 4 of 5: indole-3-glycerol-phosphate synthase (EC 4.1.1.48); phosphoribosylanthranilate isomerase (EC 5.3.1.24). Genes: TRP1_2 (PGT21_000219, A0A5B0LGM5)
  1-(2-carboxyphenylamino)-1-deoxy-D-ribulose 5-phosphate + H(+) = (1S,2R)-1-C-(indol-3-yl)glycerol 3-phosphate + CO2 + H2O [RHEA:23476]
  N-(5-phospho-beta-D-ribosyl)anthranilate = 1-(2-carboxyphenylamino)-1-deoxy-D-ribulose 5-phosphate [RHEA:21540]
Step 4 of 5: indole-3-glycerol-phosphate synthase (EC 4.1.1.48); phosphoribosylanthranilate isomerase (EC 5.3.1.24); anthranilate synthase (EC 4.1.3.27). Genes: TRP1_4 (PGT21_034149, A0A5B0MEL8), TRP1_3 (PGT21_000360, A0A5B0MZJ8), TRP1_5 (PGT21_035194, A0A5B0MZV7)
  1-(2-carboxyphenylamino)-1-deoxy-D-ribulose 5-phosphate + H(+) = (1S,2R)-1-C-(indol-3-yl)glycerol 3-phosphate + CO2 + H2O [RHEA:23476]
  N-(5-phospho-beta-D-ribosyl)anthranilate = 1-(2-carboxyphenylamino)-1-deoxy-D-ribulose 5-phosphate [RHEA:21540]
  chorismate + L-glutamine = anthranilate + pyruvate + L-glutamate + H(+) [RHEA:21732]
Step 4 of 5: indole-3-glycerol-phosphate synthase (EC 4.1.1.48); anthranilate synthase (EC 4.1.3.27). Genes: TRP1_1 (PGT21_000184, A0A5B0LIP8)
  1-(2-carboxyphenylamino)-1-deoxy-D-ribulose 5-phosphate + H(+) = (1S,2R)-1-C-(indol-3-yl)glycerol 3-phosphate + CO2 + H2O [RHEA:23476]
  chorismate + L-glutamine = anthranilate + pyruvate + L-glutamate + H(+) [RHEA:21732]
Step 5 of 5: tryptophan synthase (EC 4.2.1.20). Genes: TRP5_4 (PGT21_012334, A0A5B0MR91), TRP5_3 (PGT21_010263, A0A5B0N412), TRP5_1 (PGT21_005613, A0A5B0PHF1), TRP5_2 (PGT21_006000, A0A5B0S9V1)
  (1S,2R)-1-C-(indol-3-yl)glycerol 3-phosphate + L-serine = D-glyceraldehyde 3-phosphate + L-tryptophan + H2O [RHEA:10532]

Pathway: L-tryptophan biosynthesis (amino-acid biosynthesis) in Puccinia graminis f. sp. tritici.
